L-valine biosynthesis in Clostridium thermobutyricum

Class: Amino-acid biosynthesis. Proteins placed by automatic annotation (unreviewed entries).

Sub-pathway: L-valine from pyruvate
Step 1 of 4: acetolactate synthase (EC 2.2.1.6). Genes: HMPREF1092_02350 (N9XM08), HMPREF1092_02355 (N9XM11)
  2 pyruvate + H(+) = (2S)-2-acetolactate + CO2 [RHEA:25249]
Step 2 of 4: ketol-acid reductoisomerase (NADP(+)) (EC 1.1.1.86); ketol-acid reductoisomerase [NAD(P)(+)] (EC 1.1.1.383). Genes: ilvC (HMPREF1092_02349, N9XYQ9)
  (2R)-2,3-dihydroxy-3-methylbutanoate + NADP(+) = (2S)-2-acetolactate + NADPH + H(+) [RHEA:22068]
  (2R,3R)-2,3-dihydroxy-3-methylpentanoate + NADP(+) = (S)-2-ethyl-2-hydroxy-3-oxobutanoate + NADPH + H(+) [RHEA:13493]
Step 3 of 4: dihydroxy-acid dehydratase (EC 4.2.1.9). Genes: ilvD (HMPREF1092_02351, N9XXT8)
  (2R,3R)-2,3-dihydroxy-3-methylpentanoate = (S)-3-methyl-2-oxopentanoate + H2O [RHEA:27694]
  (2R)-2,3-dihydroxy-3-methylbutanoate = 3-methyl-2-oxobutanoate + H2O [RHEA:24809]
Step 4 of 4: branched-chain-amino-acid transaminase (EC 2.6.1.42). Genes: HMPREF1092_01322 (N9Y2P1)
  L-valine + 2-oxoglutarate = 3-methyl-2-oxobutanoate + L-glutamate [RHEA:24813]
  L-leucine + 2-oxoglutarate = 4-methyl-2-oxopentanoate + L-glutamate [RHEA:18321]
  L-isoleucine + 2-oxoglutarate = (S)-3-methyl-2-oxopentanoate + L-glutamate [RHEA:24801]
